Pentose phosphate pathway in Pimelobacter simplex

Class: Carbohydrate degradation. Proteins placed by automatic annotation (unreviewed entries).

Sub-pathway: D-glyceraldehyde 3-phosphate and beta-D-fructose 6-phosphate from D-ribose 5-phosphate and D-xylulose 5-phosphate (non-oxidative stage)
Step 2 of 3: transaldolase (EC 2.2.1.2). Genes: tal (KR76_14030, A0A0A1DJL3)
  D-sedoheptulose 7-phosphate + D-glyceraldehyde 3-phosphate = D-erythrose 4-phosphate + beta-D-fructose 6-phosphate [RHEA:17053]

Sub-pathway: D-ribulose 5-phosphate from D-glucose 6-phosphate (oxidative stage)
Step 1 of 3: glucose-6-phosphate dehydrogenase (NADP(+)) (EC 1.1.1.49); glucose-6-phosphate dehydrogenase [NAD(P)(+)] (EC 1.1.1.363). Genes: zwf (KR76_25520, A0A0A1DRY7), zwf (KR76_18650, A0A0A1DTX6), zwf (KR76_06730, A0A0C5XAA0)
  D-glucose 6-phosphate + NADP(+) = 6-phospho-D-glucono-1,5-lactone + NADPH + H(+) [RHEA:15841]
